One subsystem of EMBL GEMs Oscillibacter valericigenes Sjm18 20, a genome-scale metabolic model of Oscillibacter valericigenes Sjm18 20: 10 reactions and 9 genes.
The model file names no subsystems; reactions are grouped by the subsystem or pathway that their identifiers have in BiGG, VMH, KEGG or MetaCyc, so a group may be only a fragment of its pathway.

- Cys-Gly + H2O → L-Cysteine + Glycine in the cytosol. Alanyl aminopeptidase (cys-gly) (EC 3.4.13.18), encoded by WP_014116502.1 or WP_041615176.1.
- O-Acetyl-L-serine + Reduced thioredoxin + Thiosulfate ⇌ Acetate + L-Cysteine + H+ + Sulfite + Oxidized thioredoxin in the cytosol. Cysteine synthase  Thiosulfate (EC 2.5.1.47, 2.5.1.49, 4.2.99.8), encoded by WP_014119194.1.
- L-Cysteine + H2O → Hydrogen sulfide + Ammonium + Pyruvate in the cytosol. Cysteine Desulfhydrase (EC 4.4.1.8), encoded by WP_014116526.1.
- O-Acetyl-L-serine + Hydrogen sulfide → Acetate + L-Cysteine + H+ in the cytosol. Cysteine synthase (EC 2.5.1.65), encoded by WP_014119194.1.
- L-Cysteine → L-Alanine + Sulfur in the cytosol. Cysteine desulfurase, encoded by WP_014116502.1.
- O-Acetyl-L-serine + Hydrogen sulfide → Acetate + L-Cysteine in the cytosol. Cysteine synthase (EC 2.5.1.47, 2.5.1.65), encoded by WP_014119194.1.
- 5 H+ + 3 NADPH + Sulfite → 3 H2O + Hydrogen sulfide + 3 NADP+ in the cytosol. Sulfite reductase  NADPH2 (EC 1.8.1.2), no gene assigned.
- ATP + GTP + H2O + Sulfate → Adenosine 5'-phosphosulfate + GDP + Phosphate + Diphosphate in the cytosol. Sulfate adenyltransferase (EC 2.7.7.4), encoded by WP_014119308.1.
- Acetyl-CoA + L-Serine ⇌ O-Acetyl-L-serine + CoA in the cytosol. Serine O-acetyltransferase (EC 2.3.1.30), encoded by WP_014116440.1 or WP_014116530.1 or WP_014116835.1.
- O-Acetyl-L-serine + Thiosulfate → Acetate + S-Sulfo-L-cysteine in the cytosol. O-acetyl-L-serine sulfhydrylase (EC 2.5.1.47), encoded by WP_014119194.1 or WP_014119755.1.

Subsystem: Cysteine Metabolism